# Base excision repair - Ancylobacter pratisalsi
KEGG pathway apra03410
Organism: Ancylobacter pratisalsi (Prokaryotes > Bacteria > Alphaproteobacteria > Ancylobacter)
The steps and any description are KEGG's general ones. This genome's genes are matched to them by orthology.
Class: Genetic Information Processing > Replication and repair

Base excision repair (BER) is the predominant DNA damage repair pathway for the processing of small base lesions, derived from oxidation and alkylation damages. BER is normally defined as DNA repair initiated by lesion-specific DNA glycosylases and completed by either of the two sub-pathways: short-patch BER where only one nucleotide is replaced and long-patch BER where 2-13 nucleotides are replaced. Each sub-pathway of BER relies on the formation of protein complexes that assemble at the site of the DNA lesion and facilitate repair in a coordinated fashion. This process of complex formation appears to provide an increase in specificity and efficiency to the BER pathway, thereby facilitating the maintenance of genome integrity by preventing the accumulation of highly toxic repair intermediates.

## Genes
* nth (G3A50_11225): endonuclease III [K10773; EC 3.2.2.-, 4.2.99.18]
* mutY (G3A50_12155): A/G-specific adenine glycosylase [K03575; EC 3.2.2.31]
* mutM (G3A50_15815): bifunctional DNA-formamidopyrimidine glycosylase/DNA-(apurinic or apyrimidinic site) lyase [K10563; EC 3.2.2.23, 4.2.99.18]
* G3A50_09295: DNA-3-methyladenine glycosylase I [K01246; EC 3.2.2.20]
* G3A50_15970: uracil-DNA glycosylase [K21929; EC 3.2.2.27]
* G3A50_20985: uracil-DNA glycosylase [K21929; EC 3.2.2.27]
* G3A50_10590: exodeoxyribonuclease III [K01142; EC 3.1.11.2]
* xth (G3A50_19370): exodeoxyribonuclease III [K01142; EC 3.1.11.2]
* polA (G3A50_09310): DNA polymerase I [K02335; EC 2.7.7.7]
* recJ (G3A50_01080): single-stranded-DNA-specific exonuclease RecJ [K07462; EC 3.1.-.-]
* ligA (G3A50_06770): NAD-dependent DNA ligase LigA [K01972; EC 6.5.1.2]
